A KEGG organism pathway
Organism: Pseudomonas salmasensis (Prokaryotes > Bacteria > other Gammaproteobacteria > Pseudomonas)
The steps and any description are KEGG's general ones. This genome's genes are matched to them by orthology.
Only part of this genome's gene assignments is listed here.

[Reactions]
  D-Glucose 1-phosphate => dTDP-glucose. dTTP + D-Glucose 1-phosphate <=> Diphosphate + dTDP-glucose (R02328, EC 2.7.7.24). Catalysed by glucose-1-phosphate thymidylyltransferase: rfbA (HU731_017535), rfbA (HU731_024225).
  dTDP-glucose => dTDP-4-oxo-6-deoxy-D-glucose. dTDP-glucose <=> dTDP-4-oxo-6-deoxy-D-glucose + H2O (R06513, EC 4.2.1.46). Catalysed by dTDP-glucose 4,6-dehydratase: rfbB (HU731_017540).

This pathway is Acarbose and validamycin biosynthesis - Pseudomonas salmasensis.
KEGG pathway psam00525
Class: Metabolism > Biosynthesis of other secondary metabolites
